Thiamine diphosphate biosynthesis in Ectothiorhodospira magna

Class: Cofactor biosynthesis. Proteins placed by automatic annotation (unreviewed entries).

Sub-pathway: thiamine phosphate from 4-amino-2-methyl-5-diphosphomethylpyrimidine and 4-methyl-5-(2-phosphoethyl)-thiazole
Step 1 of 1: thiamine phosphate synthase (EC 2.5.1.3). Genes: thiE (SAMN05421693_13013, A0A1H9FV97)
  4-methyl-5-(2-phosphooxyethyl)-thiazole + 4-amino-2-methyl-5-(diphosphooxymethyl)pyrimidine + H(+) = thiamine phosphate + diphosphate [RHEA:22328]
  2-(2-carboxy-4-methylthiazol-5-yl)ethyl phosphate + 4-amino-2-methyl-5-(diphosphooxymethyl)pyrimidine + 2 H(+) = thiamine phosphate + CO2 + diphosphate [RHEA:47848]
  2-[(2R,5Z)-2-carboxy-4-methylthiazol-5(2H)-ylidene]ethyl phosphate + 4-amino-2-methyl-5-(diphosphooxymethyl)pyrimidine + 2 H(+) = thiamine phosphate + CO2 + diphosphate [RHEA:47844]

Sub-pathway: thiamine diphosphate from thiamine phosphate
Step 1 of 1: thiamine-phosphate kinase (EC 2.7.4.16). Genes: thiL (SAMN05421693_10791, A0A1H9B3G3)
  thiamine phosphate + ATP = thiamine diphosphate + ADP [RHEA:15913]

Not placed at a step:
Member: phosphomethylpyrimidine synthase (EC 4.1.99.17). Genes: thiC (SAMN05421693_12237, A0A1H9EQ52)
  5-amino-1-(5-phospho-beta-D-ribosyl)imidazole + S-adenosyl-L-methionine = 4-amino-2-methyl-5-(phosphooxymethyl)pyrimidine + CO + 5'-deoxyadenosine + formate + L-methionine + 3 H(+) [RHEA:24840]
Member: thiazole synthase (EC 2.8.1.10). Genes: thiG (SAMN05421693_1444, A0A1H9GPY8)
  [ThiS sulfur-carrier protein]-C-terminal-Gly-aminoethanethioate + 2-iminoacetate + 1-deoxy-D-xylulose 5-phosphate = [ThiS sulfur-carrier protein]-C-terminal Gly-Gly + 2-[(2R,5Z)-2-carboxy-4-methylthiazol-5(2H)-ylidene]ethyl phosphate + 2 H2O + H(+) [RHEA:26297]
Other members. Genes: SAMN05421693_13012 (A0A1H9FUZ4)
